# Streptomycin biosynthesis - Rhodoluna sp. KAS3
KEGG pathway rhok00521
Organism: Rhodoluna sp. KAS3 (Prokaryotes > Bacteria > Actinomycetota > Rhodoluna)
Genes are placed on KEGG's reference pathway by orthology. The organism may not use every step.
Only part of this genome's gene assignments is listed here.
Class: Metabolism > Biosynthesis of other secondary metabolites

[Reactions]
myo-Inositol => 2,4,6/3,5-Pentahydroxycyclohexanone. myo-Inositol + NAD+ <=> 2,4,6/3,5-Pentahydroxycyclohexanone + NADH + H+ (R01183, EC 1.1.1.18). Catalysed by myo-inositol 2-dehydrogenase / D-chiro-inositol 1-dehydrogenase: RKAS3_12440.
